Organism: Flavobacterium stagni. Proteins placed by automatic annotation (unreviewed entries).

Sub-pathway: L-serine from 3-phospho-D-glycerate
Step 2 of 3: phosphoserine transaminase (EC 2.6.1.52). Genes: serC (EQG61_08645, A0A4Q1K8K0)
  O-phospho-L-serine + 2-oxoglutarate = 3-phosphooxypyruvate + L-glutamate [RHEA:14329]
  4-(phosphooxy)-L-threonine + 2-oxoglutarate = (R)-3-hydroxy-2-oxo-4-phosphooxybutanoate + L-glutamate [RHEA:16573]

Pathway: L-serine biosynthesis (amino-acid biosynthesis) in Flavobacterium stagni.
